MapMan bin: Cell cycle organisation > germline development > embryogenesis > E3 ubiquitin protein ligase (RHF)
Species: Medicago truncatula
Database: MapMan bin assignment (PLAZA 5.0)
Identifier: 13.7.4.4
Parent bin: Cell cycle organisation > germline development > embryogenesis

Genes assigned to this bin (3):
- Medtr2g022680
- Medtr2g087820
- Medtr7g106770
